Glutathione metabolism - Aeromonas bestiarum
KEGG pathway abes00480
Organism: Aeromonas bestiarum (Prokaryotes > Bacteria > other Gammaproteobacteria > Aeromonas)
Derived from the reference map by orthology, which does not show that the pathway is active here.
Class: Metabolism > Metabolism of other amino acids

## Glutathione biosynthesis, glutamate => glutathione (module M00118, complete in this genome)
(1) L-Glutamate => gamma-L-Glutamyl-L-cysteine. ATP + L-Glutamate + L-Cysteine <=> ADP + Orthophosphate + gamma-L-Glutamyl-L-cysteine (R00894, EC 6.3.2.2). Catalysed by glutamate---cysteine ligase: IU367_18125.
(2) gamma-L-Glutamyl-L-cysteine => Glutathione. ATP + gamma-L-Glutamyl-L-cysteine + Glycine <=> ADP + Orthophosphate + Glutathione (R00497, EC 6.3.2.3). Catalysed by glutathione synthase: gshB (IU367_05830).

## Further reactions
- NADPH + Glutathione disulfide => NADP+ + Glutathione. 2 Glutathione + NADP+ <=> Glutathione disulfide + NADPH + H+ (R00115, EC 1.8.1.7). Catalysed by glutathione reductase (NADPH): gorA (IU367_00105).
- Glutathione => Glutathione disulfide. Hydrogen peroxide + 2 Glutathione <=> Glutathione disulfide + 2 H2O (R00274, EC 1.11.1.9). Catalysed by glutathione peroxidase: IU367_09975, IU367_18520.
- Glutathione => Cys-Gly + L-Glutamate. Glutathione + H2O <=> Cys-Gly + L-Glutamate (R00494, EC 3.4.19.13). Catalysed by gamma-glutamyltranspeptidase / glutathione hydrolase: ggt (IU367_06225).
- Cys-Gly => Glycine + L-Cysteine. Cys-Gly + H2O <=> L-Cysteine + Glycine (R00899, EC 3.4.11.1, 3.4.11.2, 3.4.11.23, 3.4.13.-). Catalysed by leucyl aminopeptidase: pepA (IU367_03020), IU367_10070; aminopeptidase N: pepN (IU367_10815); dipeptidase D: IU367_04255; PepB aminopeptidase: pepB (IU367_13130), pepB (IU367_13135).
- Glutathione + L-Amino acid => (5-L-Glutamyl)-L-amino acid + Cys-Gly. Glutathione + L-Amino acid <=> Cys-Gly + (5-L-Glutamyl)-L-amino acid (R01262, EC 2.3.2.2). Catalysed by gamma-glutamyltranspeptidase / glutathione hydrolase: ggt.
- RX + Glutathione => R-S-Glutathione. RX + Glutathione <=> Halide + R-S-Glutathione (R03522, EC 2.5.1.18). Catalysed by glutathione S-transferase: IU367_02180, IU367_08400, IU367_10725, IU367_11135, IU367_11160, IU367_14880, IU367_15905.
- R-S-Glutathione => R-S-Cysteinylglycine + L-Glutamate. R-S-Glutathione + H2O <=> R-S-Cysteinylglycine + L-Glutamate (R03916, EC 2.3.2.2). Catalysed by gamma-glutamyltranspeptidase / glutathione hydrolase: ggt.
- R-S-Cysteinylglycine => S-Substituted L-cysteine + Glycine. R-S-Cysteinylglycine + H2O <=> S-Substituted L-cysteine + Glycine (R04951, EC 3.4.11.1, 3.4.11.2, 3.4.11.23, 3.4.13.-). Catalysed by leucyl aminopeptidase: pepA, IU367_10070; aminopeptidase N: pepN; dipeptidase D: IU367_04255; PepB aminopeptidase: pepB.
- Glutathione => Glutathione disulfide. 2 Glutathione + ROOH <=> Glutathione disulfide + H2O + ROH (R12578, EC 1.11.1.27). Catalysed by glutaredoxin/glutathione-dependent peroxiredoxin: IU367_15605.
- NADP+ => NADPH. Isocitrate + NADP+ <=> 2-Oxoglutarate + CO2 + NADPH + H+ (R00267, EC 1.1.1.42). Catalysed by isocitrate dehydrogenase: icd (IU367_14730).
- L-Ornithine => Putrescine. L-Ornithine <=> Putrescine + CO2 (R00670, EC 4.1.1.17). Catalysed by ornithine decarboxylase: IU367_15595.
- Putrescine => Spermidine. S-Adenosylmethioninamine + Putrescine <=> 5'-Methylthioadenosine + Spermidine (R01920, EC 2.5.1.16). Catalysed by spermidine synthase: IU367_01035.
- Cadaverine => Aminopropylcadaverine. S-Adenosylmethioninamine + Cadaverine <=> 5'-Methylthioadenosine + Aminopropylcadaverine (R08359, EC 2.5.1.16). Catalysed by spermidine synthase: IU367_01035.

## Modules complete in this genome
- Glutathione biosynthesis, glutamate => glutathione (M00118)
